# Benzoate degradation - Streptomyces dangxiongensis
KEGG pathway sdd00362
Organism: Streptomyces dangxiongensis (Prokaryotes > Bacteria > Actinomycetota > Streptomyces)
Projected from a reference pathway through KEGG orthologs, so not all of it need apply to this organism.
Class: Metabolism > Xenobiotics biodegradation and metabolism

## Reactions
Cyclohexane-1-carboxylate => Cyclohexane-1-carbonyl-CoA. Cyclohexane-1-carboxylate + CoA + ATP <=> Cyclohexane-1-carbonyl-CoA + AMP + Diphosphate (R05620, EC 6.2.1.-). Catalysed by cyclohexanecarboxylate-CoA ligase: aroA (D9753_04765), D9753_06855.
2-Oxo-2,3-dihydrofuran-5-acetate => 3-Oxoadipate. 2-Oxo-2,3-dihydrofuran-5-acetate + H2O <=> 3-Oxoadipate (R02991, EC 3.1.1.24). Catalysed by 3-oxoadipate enol-lactonase / 4-carboxymuconolactone decarboxylase: pcaC (D9753_06240).
Cyclohexane-1-carboxylate => trans-4-Hydroxycyclohexanecarboxylate. Cyclohexane-1-carboxylate + 2 Reduced ferredoxin + Oxygen + 2 H+ <=> trans-4-Hydroxycyclohexanecarboxylate + 2 Oxidized ferredoxin + H2O (R13327, EC 1.14.15.40). Catalysed by 3-phenylpropionate/trans-cinnamate dioxygenase ferredoxin reductase component: D9753_24320, D9753_26155.
3-Oxoadipyl-CoA => Succinyl-CoA + Acetyl-CoA. Succinyl-CoA + Acetyl-CoA <=> CoA + 3-Oxoadipyl-CoA (R00829, EC 2.3.1.16). Catalysed by acetyl-CoA acyltransferase: D9753_07845, D9753_30360.
2-Carboxy-2,5-dihydro-5-oxofuran-2-acetate <=> 2-Oxo-2,3-dihydrofuran-5-acetate. 2-Carboxy-2,5-dihydro-5-oxofuran-2-acetate <=> 2-Oxo-2,3-dihydrofuran-5-acetate + CO2 (R03470, EC 4.1.1.44). Catalysed by 4-carboxymuconolactone decarboxylase: D9753_28960; 3-oxoadipate enol-lactonase / 4-carboxymuconolactone decarboxylase: pcaC.
4-Hydroxybenzoate <=> 3,4-Dihydroxybenzoate. 4-Hydroxybenzoate + Oxygen + NADPH + H+ <=> 3,4-Dihydroxybenzoate + NADP+ + H2O (R01298, EC 1.14.13.2). Catalysed by p-hydroxybenzoate 3-monooxygenase: D9753_30480.
3-Hydroxypimeloyl-CoA => 3-Oxopimeloyl-CoA. 3-Hydroxypimeloyl-CoA + NAD+ <=> 3-Oxopimeloyl-CoA + NADH + H+ (R05305, EC 1.1.1.35). Catalysed by 3-hydroxyacyl-CoA dehydrogenase / enoyl-CoA hydratase / 3-hydroxybutyryl-CoA epimerase: D9753_05245.
3-Oxopimeloyl-CoA => Glutaryl-CoA. 3-Oxopimeloyl-CoA + CoA <=> Glutaryl-CoA + Acetyl-CoA (R05586, EC 2.3.1.16). Catalysed by acetyl-CoA acyltransferase: D9753_07845, D9753_30360.
Glutaryl-CoA => Crotonoyl-CoA. Glutaryl-CoA + Electron-transferring flavoprotein <=> Crotonoyl-CoA + Reduced electron-transferring flavoprotein + CO2 (R02488, EC 1.3.8.6). Catalysed by glutaryl-CoA dehydrogenase: D9753_28035.
Crotonoyl-CoA => (S)-3-Hydroxybutanoyl-CoA. (S)-3-Hydroxybutanoyl-CoA <=> Crotonoyl-CoA + H2O (R03026, EC 4.2.1.17). Catalysed by enoyl-CoA hydratase: D9753_10745; 3-hydroxyacyl-CoA dehydrogenase / enoyl-CoA hydratase / 3-hydroxybutyryl-CoA epimerase: D9753_05245.
(S)-3-Hydroxybutanoyl-CoA => Acetoacetyl-CoA. (S)-3-Hydroxybutanoyl-CoA + NADP+ <=> Acetoacetyl-CoA + NADPH + H+ (R01976, EC 1.1.1.157). Catalysed by 3-hydroxybutyryl-CoA dehydrogenase: D9753_11080, D9753_17430, D9753_28915.
Acetoacetyl-CoA => Acetyl-CoA. 2 Acetyl-CoA <=> CoA + Acetoacetyl-CoA (R00238, EC 2.3.1.16, 2.3.1.9). Catalysed by acetyl-CoA C-acetyltransferase: D9753_05250, D9753_11015, D9753_21095; acetyl-CoA acyltransferase: D9753_07845, D9753_30360.
